Pathway: Mismatch repair - Helicobacter cholecystus
KEGG pathway hcl03430
Organism: Helicobacter cholecystus (Prokaryotes > Bacteria > Campylobacterota > Helicobacter)
Projected from a reference pathway through KEGG orthologs, so not all of it need apply to this organism.
Class: Genetic Information Processing > Replication and repair

DNA mismatch repair (MMR) is a highly conserved biological pathway that plays a key role in maintaining genomic stability. MMR corrects DNA mismatches generated during DNA replication, thereby preventing mutations from becoming permanent in dividing cells. MMR also suppresses homologous recombination and was recently shown to play a role in DNA damage signaling. Defects in MMR are associated with genome-wide instability, predisposition to certain types of cancer including HNPCC, resistance to certain chemotherapeutic agents, and abnormalities in meiosis and sterility in mammalian systems. The Escherichia coli MMR pathway has been extensively studied and is well characterized. In E. coli, the mismatch-activated MutS-MutL-ATP complex licenses MutH to incise the nearest unmethylated GATC sequence. UvrD and an exonuclease generate a gap. This gap is filled by pol III and DNA ligase. The GATC sites are then methylated by Dam. Several human MMR proteins have been identified based on their homology to E. coli MMR proteins. These include human homologs of MutS and MutL. Although E. coli MutS and MutL proteins are homodimers, human MutS and MutL homologs are heterodimers. The role of hemimethylated dGATC sites as a signal for strand discrimination is not conserved from E. coli to human. Human MMR is presumed to be nick-directed in vivo, and is thought to discriminate daughter and template strands using a strand-specific nick.

Genes:
  mutS (NCTC13205_00030): recombination and DNA strand exchange inhibitor protein [K07456]
  yjcD_1 (NCTC13205_00867): ATP-dependent DNA helicase [K03657; EC 5.6.2.4]
  pcrA (NCTC13205_00927): ATP-dependent DNA helicase [K03657; EC 5.6.2.4]
  xseA (NCTC13205_00137): exodeoxyribonuclease VII large subunit [K03601; EC 3.1.11.6]
  NCTC13205_00717: putative exodeoxyribonuclease VII small subunit [K03602; EC 3.1.11.6]
  recJ (NCTC13205_00691): single-stranded DNA-specific exonuclease [K07462; EC 3.1.-.-]
  ssb (NCTC13205_00970): single-stranded DNA-binding protein [K03111]
  dnaE (NCTC13205_00938): DNA polymerase III subunit alpha [K02337; EC 2.7.7.7]
  dnaN (NCTC13205_00963): DNA polymerase III subunit beta [K02338; EC 2.7.7.7]
  dnaX (NCTC13205_00525): DNA polymerase III subunits gamma and tau [K02343; EC 2.7.7.7]
  NCTC13205_00968: DNA polymerase III subunit delta [K02340; EC 2.7.7.7]
  holB (NCTC13205_01285): DNA polymerase III subunit delta' [K02341; EC 2.7.7.7]
  dnaQ (NCTC13205_00456): DNA polymerase III subunit epsilon [K02342; EC 2.7.7.7]
  ligA_2 (NCTC13205_00276): NAD-dependent DNA ligase [K01972; EC 6.5.1.2]
